1p36 copy number variation syndrome
Bos taurus pathway, WikiPathways WP5345
This pathway was inferred from Homo sapiens pathway WP5345.gpml (WP5345_r134459) with a 83.0% conversion rate.
Classified as: disease pathway; chromosome 1p36 deletion syndrome; chromosomal duplication syndrome; chromosomal deletion syndrome

1p36 deletion or duplication syndromes are a rare genetic disorders caused by a deletion or duplication of the most distal light band of the short arm of chromosome 1.

How the pathway is wired:
- ORF4F5 leads to [Olfactory receptor activity] (PMID 14983052)
- OR4F1C leads to [Olfactory receptor activity] (PMID 14983052)
- SAMD11 leads to PRC1 component together with SAMD7 (PMID 33603070)
- SAMD11 inhibits DNA-templated transcription
- SAMD11 stimulates Transcription by RNA polymerase II
- NOC2L leads to p53/TP53 apoptosis
- NOC2L inhibits HDAC p53/TP53 (PMID 16322561)
- C1QTNF12 inhibits ([Glucogenesis], [Proinflammatory Gene Expression]) (PMID 21849507, 29452073, 28207876)
- C1QTNF12 is converted to ([Glucose Import], [Insulin Receptor Signalling Pathway]) (PMID 21849507, 28207876)
- [Ubiquitination] needs UBE2J2
- SCNN1D is converted to ENaC Subunit of Epithelial Sodium Channel (PMID 14726523)
- ARF6 needs ACAP3
- ARF6 modifies [Neuron Morphogenesis]
- PUSL1 leads to [tRNA pseudouridine synthesis] (PMID 28082677)
- INTS11 leads to INTS11:INTS9:INTS13:INTS4:INTS10:INTS14 complex (PMID 32697989)
- [mRNA 3'-Processing] needs INTS11:INTS9:INTS13:INTS4:INTS10:INTS14 complex (PMID 32697989)
- TAS1R3 leads to [Umami Taste Perception] (PMID 19587085)
- KLHL17 binds E3 ubiquitin-protein ligase complex:CUL3:BTB:RBX1 complex
- E3 ubiquitin-protein ligase complex:CUL3:BTB:RBX1 complex cleaves GRIK2 (PMID 19217376)
- PLEKHN1 inhibits ELAVL1 (PMID 29180010)
- ELAVL1 leads to Decrease stability of the leptin mRNA (PMID 29180010)
- PERM1 stimulates [Mitochondrial Biogenesis] (PMID 36419485)
- [Mitochondrial Biogenesis] leads to Increased energy metabolism (PMID 36419485)
- HES4 leads to Transcriptional repressor (PMID 22969013)
- ISG15 stimulates IFIT1 (LOC100139670):IFIH1 complex (PMID 33727702)
- IFIT1 (LOC100139670):IFIH1 complex leads to Activation of innate immunity (PMID 33727702)
- AGRN leads to AGRN:LRP4 complex (PMID 35217789)
- AGRN:LRP4 complex stimulates MUSK (Via phosphorylation; PMID 35217789)
- MUSK leads to Formation NMJ (PMID 35217789)
- RNF223 leads to unknown function
- C1orf159 leads to unknown function
- TNFRSF18 binds TNFSF18 (PMID 23665105)
- TNFSF18 stimulates [NFkB activation via TRAF2/NIK] (PMID 23665105)
- [NFkB activation via TRAF2/NIK] leads to Interaction between activated T-lymphocytes & endothelial cells & T-cell receptor mediated apoptosis (PMID 23665105)
- TNFRSF4 binds TNFSF4 (PMID 35562682)
- TNFSF4 leads to Long-term T-cell imunitry (PMID 35562682)
- SDF4 leads to Regulates calcium-dependant activities in the ER lumen or post-ER compartment (PMID 36578782)
- UDP-galactose is converted to Beta 1-3-linked galactose (catalysed by B3GALT6; PMID 17212986)
- C1P [endoplasmic reticulum] is converted to C1P [golgi apparatus] (catalysed by CPTP; PMID 28011644)
- C1P [golgi apparatus] inhibits ([IL-1B Synthesis], [NLRP3 Inflammasome]) (PMID 29164996)
- BTLA binds TNFRSF14 (PMID 23761635)
- TNFRSF14 stimulates TRAF2 (PMID 9162022, 9153189)
- TNFRSF14 stimulates TRAF5 (PMID 9162022, 9153189)
- CD160 binds TNFRSF14 (PMID 23761635, 18193050)
- CCNL2 leads to pre-RNA splicing (PMID 18216018)
- CDK11B stimulates ([Apoptosis], [Cell cycle], [Cytokinesis]) (PMID 12501247, 12624090)
- GNB1 leads to [PI3K-Akt signaling pathway] (PMID 28650474)
- CALML6 -- Enables calcium ion binding activity, Enzyme regulator activity. Regulation of catalytic activity
- TMEM52 -- Membrane component (PMID 36459505)
- CFAP74 stimulates Anexome assembly (PMID 33177874)
- GABRD stimulates Tonic inhibition (PMID 33551813)
- PRKCZ stimulates [IL-4 signaling pathway]
- PRKCZ stimulates [IL-1 induced activation of NF-kB]
- PRKCZ stimulates [Canonical NF-kB pathway]
- [IL-4 signaling pathway] stimulates Th2 differentiation
- FAAP20 stimulates [DNA repair pathways] (PMID 36713553)
- SKI inhibits SMAD2 (PMID 29892481)
- MORN1 -- Unknown function
- RER1 stimulates Retention of ER proteins (PMID 29559363)
- Retention of ER proteins stimulates Gamma-secretase complex assembly (PMID 29559363)
- PEX10 -- Retrotranslocation channel (PEX12:PEX2:PEX10 complex) (PMID 18644345)
- Retrotranslocation channel (PEX12:PEX2:PEX10 complex) modifies PEX5 (PMID 18644345)
- AURKAIP1 leads to Unknown
- MRPL20 leads to MRPL20 [mitochondria] (PMID NA, 32987154)
- MRPL20 [mitochondria] leads to ([miR-targeted genes], [Mitochondrial translation])
- ([miR-targeted genes], [Mitochondrial translation]) leads to ribosomal large subunit assembly (dashed line)
- VWA1 leads to encodes a component of the extracellular matrix (PMID 33559681)
- VWA1 leads to ([Regulation of IGF transport and uptake by IGF binding proteins], [Post-translational protein phosphorylation])
- (DLST, COMMD1, MCM2, ATAD3C, PARD6B, ESR1, KRT17, PHKG2, DKK3, TGFB1, TRIM25, MEPCE, HSPA8, METTL14, GDE1) leads to zinc ion binding mitochondrial organization nucleotide/ATP binding ATP hydrolysis activity [mitochondria] (PMID NA)
- FNDC10 leads to cell
- SSU72 leads to [RNA polymerase II transcribes snRNA genes]
- MIB2 leads to actin binding zinc and metal ion binding transferase activity (dashed line; PMID 28013292)
- MIB2 leads to ([NOTCH1/2/3 signaling], [Class I MHC mediated antigen processing and presentation])
- MMP23 leads to ECM organization collagen catabolic process pepitdase/hydrolase activtiy zinc and metal ion binding (dashed line; PMID 26345236)
- MMP23 leads to ([Chronic hyperglycemia impairment of neuron function], [Matrix metalloproteinases])
- CDK11B leads to cytokinesis apoptosis (dashed line; PMID 33328586)
- CDK11B leads to [Mitotic G2-G2/M phases]
- DVL1 leads to [WNT-Signalling] (PMID 29559363)
- MXRA8 inhibits VTN (PMID 23386276)
- MXRA8 inhibits VEGFA (PMID 23386276)
- VTN inhibits [PI3K-Akt-mTOR-signaling]
- VEGFA inhibits [PI3K-Akt]
- HES5 inhibits [Neural crest differentiation] (PMID 11399758)
- ATAD3B leads to zinc ion binding mitochondrial organization nucleotide/ATP binding ATP hydrolysis activity [mitochondria]
- PIP2 is converted to (IP3, Diacylglycerol) (catalysed by PLCH2; PMID 21474938)
- DLL1 -> DLL1 (transcription/translation) (inhibited by HES5)
- (SMAD2, SMAD3, SMAD4) inhibits [TGF-B signaling pathway] (PMID 29892481)
- (R)-4'-phosphopantetheine is converted to (R)-pantetheine (catalysed by PANK4; PMID 27322068)
- NAD+ leads to NADP+ (catalysed by NADK; PMID 30846598)

Also drawn, without a connecting line: MIR6859-1; MIR1302-2; MIR6859-2; MIR200B; bta-mir-200a; MIR429; MIR6726; MIR6727; ANKRD65; TMEM88B (TMEM278); SLC35E2; MIR6808

Members (98): TRAF5, AGRN, TNFSF18, HES5, LRP4, MUSK, DLL1, ELAVL1, PANK4, PEX5, TNFSF4, BTLA, LOC100139670, IFIH1, CD160, TRAF2, MIR429, NOC2L, PERM1, TNFRSF4, HES4, bta-mir-200a, PLEKHN1, TNFRSF18, KLHL17, MIR200B, SDF4, ISG15, RNF223, OR4F1C, SAMD11, SMAD2, SMAD3, PEX12, SMAD4, CDK11, NADK, GNB1, CALML6, CFAP74, TMEM52, GABRD, PLCH2, PEX10, MORN1, RER1, PRKCZ, FAAP20, SKI, PEX2, CUL3, RBX1, GRIK2, DLST, COMMD1, MMP23, MCM2, ANKRD65, PARD6B, ESR1, KRT17, PHKG2, DKK3, SSU72, TGFB1, MRPL20, TRIM25, ATAD3A, MEPCE, FNDC10, SLC35E2, TMEM278, HSPA8, METTL14, MIB2, GDE1, VWA1, INTS11, TAS1R3, PUSL1, SCNN1D, VEGFA, ARF6, INTS9, VTN, INTS13, CCNL2, DVL1, INTS4, ACAP3, INTS10, CPTP, UBE2J2, INTS14, AURKAIP1, C1QTNF12, MXRA8, B3GALT6

Compounds: (R)-4'-phosphopantetheine (CHEBI:61723), (R)-pantetheine (CHEBI:16753), NADP+ (HMDB0304435), PIP2 (Wikidata Q3083814), IP3 (CHEBI:16595), Diacylglycerol (HMDB0242173), NAD+ (CHEBI:15846), Beta 1-3-linked galactose, UDP-galactose (HMDB0000302), C1P (ChEBI 72963)

Linked pathways: Regulation of IGF transport and uptake by IGF binding proteins; Neural crest differentiation; IL-1 induced activation of NF-kB; Mitochondrial Biogenesis; NFkB activation via TRAF2/NIK; miR-targeted genes; Olfactory receptor activity; Apoptosis; Canonical NF-kB pathway; IL-4 signaling pathway; TGF-B signaling pathway; PI3K-Akt signaling pathway; DNA repair pathways; Cell cycle; Cytokinesis; Mitochondrial translation; Chronic hyperglycemia impairment of neuron function; RNA polymerase II transcribes snRNA genes; Mitotic G2-G2/M phases; Post-translational protein phosphorylation; Matrix metalloproteinases; NOTCH1/2/3 signaling; Class I MHC mediated antigen processing and presentation; WNT-Signalling; Glucose Import; IL-1B Synthesis; PI3K-Akt-mTOR-signaling; Glucogenesis; mRNA 3'-Processing; tRNA pseudouridine synthesis; PI3K-Akt; Insulin Receptor Signalling Pathway; Umami Taste Perception; Proinflammatory Gene Expression; Neuron Morphogenesis; Ubiquitination; NLRP3 Inflammasome
Diagram labels: Chromosome 1:0; During Development
Notes on components:
- TNFRSF14: CD270, HVEA, HVEM, LIGHTR, TR2
- NOC2L: NOC2L is an inhibitor of histone acetyltransferase (INHAT)
- PERM1: Regulates energy metabolism via ERPa/PGC-1a
- HES4: HES4 promotes inititiation of early T-cell development via notch signalling
- PLEKHN1: Promote apoptosis via Bax-Bak
- KLHL17: Promotes profileration + migration via the Ras + MAPK pathway
- MIR200B: ncRNA (MiRNA)
- ISG15: Ubiquiting-like protein
- MIR6859-1: RS:Chromosome 1:17,369-17,436
- MIR6859-2: RS:Chromosome 1:187,891-187,958
- OR4F1C: RS:Chromosome 1:450,740-451,678
- MIR1302-2: Chromosome 1:30,366-30,503
- ORF4F5: Chromosome 1: 65,419-71,585
- MMP23: matrix metallopeptidase 23B. it is part of a duplicated region of chromosome 1p36.3. Proteins of the matrix metalloproteinase (MMP) family are involved in the breakdown of extracellular matrix in normal physiological processes, such as embryonic development, reproduction, and tissue remodeling, as well as in disease processes, such as arthritis and metastasis. "reproduction, proteolysis, ECM organization, collagen catabolic process, pepitdase/hydrolase activtiy, zinc and metal ion binding. Protease. May regulate the surface expression of some potassium channels by retaining them in the endoplasmic reticulum "
- CDK11B: "cyclin dependent kinase 11B. member of the serine/threonine protein kinase family. Members of this kinase family are known to be essential for eukaryotic cell cycle control. These two genes are frequently deleted or altered in neuroblastoma. The protein kinase encoded by this gene can be cleaved by caspases and may play a role in cell apoptosis. Plays multiple roles in cell cycle progression, cytokinesis and apoptosis. Involved in pre-mRNA splicing in a kinase activity-dependent manner." mitotic cell cycle, regulation cell growth and DNA templated transcription, regulation of mRNA processing, nucleotide/RNA/ATP/protein . pathways: G2/M transition, centrosome maturation, cell cycle, recruitment mitotic centrosome binding, kinase/transferase activity
- ANKRD65: ankyrin repeat domain 65, 5 transcripts, Protein Coding gene. Diseases associated with ANKRD65 include Large Intestine Adenocarcinoma and Brachial Plexus Neuritis. An important paralog of this gene is CTTNBP2. protein binding
- ATAD3C: "ATPase family AAA domain containing 3C, Predicted to enable zinc ion binding activity. Diseases associated with ATAD3C include Pontocerebellar Hypoplasia, Type 4 and Pontocerebellar Hypoplasia, Type 3. Gene Ontology (GO) annotations related to this gene include four-way junction helicase activity. An important paralog of this gene is ATAD3A. organization. Located in mitochondrion. lung carcinoma mitochondrial organization, nucleotide/ATP binding, ATP hydrolysis activity
- ATAD3B: ATPase family AAA domain containing 3B mitochondrial organization, nucleotide/ATP binding, ATP hydrolysis activity. pathways: immune system, neutrophil degranulation, innnate immune system
- MRPL20: add the complex of the ribosome
- MRPL20: good for yeast, add in the genes
- ATAD3A: ATPase family AAA domain containing 3A, This gene encodes a ubiquitously expressed mitochondrial membrane protein that contributes to mitochondrial dynamics, nucleoid organization, protein translation, cell growth, and cholesterol metabolism. This gene is a member of the ATPase family AAA-domain containing 3 gene family which, in humans, includes two other paralogs. Naturally occurring mutations in this gene are associated with distinct neurological syndromes including Harel-Yoon syndrome. High-level expression of this gene is associated with poor survival in breast cancer patients. regulation of cell growth, mitochondrial organization, negative regulation of apoptosis, antivial innate immune response, nucleotide/protein/ATP and identical protein binding, ATP hydrolysis activity
- FNDC10: fibronectin type III domain containing 10 in membrane Predicted to be integral component of membrane.
- SLC35E2: solute carrier family 35 member E2B , . Predicted to be involved in transmembrane transport. Predicted to act upstream of or within blastocyst hatching. Predicted to be integral component of membrane. Predicted to be active in Golgi apparatus. transmembrane transport, antiporter activity
- TMEM88B (TMEM278): transmembrane protein 88B, Diseases associated with TMEM88B include Alexithymia. protein coding
- MRPL20: affiliated with the lncRNA class, appendicular lean mass; is a measurement of skeletal strength of lower limbs and is used as a predictive measure of hip fracture.
- MIB2: MIB E3 ubiquitin protein ligase 2 or skeletrophin. The protein encoded by this gene is an E3 ubiquitin protein ligase that mediates ubiquitination of proteins in the Notch signaling pathway. The encoded protein may be a suppressor of melanoma invasion. "protein encoding, pathways: notch signaling and siganl transduction, protein ubiquitination, regulation of NFkB singaling, actrin binding, zinc and metal ion binding, transferase activity. mediates ubiquitination of Delta receptors, which act as ligands of Notch proteins. Positively regulates the Delta-mediated Notch signaling by ubiquitinating the intracellular domain of Delta, leading to endocytosis of Delta receptors."
- MRPL20: small ribosomal subunit
- VWA1: von Willebrand factor A domain containing 1, A (VWFA) domain superfamily of extracellular matrix proteins and appears to play a role in cartilage structure and function protein coding, enables ECM organization and identical protein binding, behavioral response to pain, protein binding. pathway regulation of insulin growth like factor binding, vital capacity, PTM phosphorylation/ modification, protein metabolism cartilage structure ECM organization identical protein binding
- FNDC10: transmembrane protein 240 inplasma membrane. synaptic membrane as well. this gene encodes a transmembrane-domain containing protein found in the brain and cerebellum. Mutations in this gene result in spinocerebellar ataxia 21. protein encoding
Literature for components:
- NOC2L: PMID 36650543
- TNFRSF4: PMID 31758531
- TNFRSF18: PMID 15944293
- KLHL17: PMID 35978057
- TGFB1: PMID NA
- ARF6: PMID 28919417
- ENaC Subunit of Epithelial Sodium Channel: PMID 22983350
- [Ubiquitination]: PMID 25083800
References:
- Hsu H et al. (1997) ATAR, a novel tumor necrosis factor receptor family member, signals through TRAF2 and TRAF5. J Biol Chem. PMID 9153189
- Beckedorff F et al. (2020) The Human Integrator Complex Facilitates Transcriptional Elongation by Endonucleolytic Cleavage of Nascent Transcripts. Cell Rep. PMID 32697989
- Cheong A et al. (2020) Expression analysis of mammalian mitochondrial ribosomal protein genes. Gene Expr Patterns. PMID 32987154
- Ji HL et al. (2012) ENaC: a novel divergent amiloride-inhibitable sodium channel. Am J Physiol Lung Cell Mol Physiol. PMID 22983350
- Lam SY et al. (2014) The human ubiquitin conjugating enzyme UBE2J2 (Ubc6) is a substrate for proteasomal degradation. Biochem Biophys Res Commun. PMID 25083800
- Guo JC et al. (2021) Involvement of CDK11B-mediated SPDEF ubiquitination and SPDEF-mediated microRNA-448 activation in the oncogenicity and self-renewal of hepatocellular carcinoma stem cells. Cancer Gene Ther. PMID 33328586
- Ji HL et al. (2012) Delta-ENaC: a novel divergent amiloride-inhibitable sodium channel. Am J Physiol Lung Cell Mol Physiol. PMID 22983350
- Alliance of Genome Resources. (2023). Alliancegenome.org. https://www.alliancegenome.org/gene/HGNC:32151#summary . PMID NA
- Patel RY et al. (2007) Fold-recognition and comparative modeling of human beta3GalT I, II, IV, V and VI and beta3GalNAcT I: prediction of residues conferring acceptor substrate specificity. J Mol Graph Model. PMID 17212986
- Lin YL et al. (2022) CRABP1-CaMKII-Agrn regulates the maintenance of neuromuscular junction in spinal motor neuron. Cell Death Differ. PMID 35217789
- Chen S et al. (2003) The C-terminal kinase domain of the p34cdc2-related PITSLRE protein kinase (p110C) associates with p21-activated kinase 1 and inhibits its activity during anoikis. J Biol Chem. PMID 12624090
- El Yakoubi W et al. (2012) Hes4 controls proliferative properties of neural stem cells during retinal ontogenesis. Stem Cells. PMID 22969013
- Han SW et al. (2013) DICAM inhibits angiogenesis via suppression of AKT and p38 MAP kinase signalling. Cardiovasc Res. PMID 23386276
- Yamamura H et al. (2004) Protons activate the delta-subunit of the epithelial Na+ channel in humans. J Biol Chem. PMID 14726523
- Chen QY et al. (2009) Perceptual variation in umami taste and polymorphisms in TAS1R taste receptor genes. Am J Clin Nutr. PMID 19587085
- Gao Y et al. (2020) HNRNPCL1, PRAMEF1, CFAP74, and DFFB: Common Potential Biomarkers for Sporadic and Suspected Lynch Syndrome Endometrial Cancer. Cancer Manag Res. PMID 33177874
- Williams C et al. (2008) Pex10p functions as an E3 ligase for the Ubc4p-dependent ubiquitination of Pex5p. Biochem Biophys Res Commun. PMID 18644345
- Wikipedia Contributors. ((2023, February 19)) Mitochondrial ribosome. Wikipedia; Wikimedia Foundation. https://en.wikipedia.org/wiki/Mitochondrial_ribosome. PMID NA
- Ma H et al. (2022) Identification and validation of TNFRSF4 as a high-profile biomarker for prognosis and immunomodulation in endometrial carcinoma. BMC Cancer. PMID 35562682
- Lo Vasco VR (2011) Role of phosphoinositide-specific phospholipase C eta·2 in isolated and syndromic mental retardation. Eur Neurol. PMID 21474938
- Sargolzaei J et al. (2018) The role of adiponectin and adipolin as anti-inflammatory adipokines in the formation of macrophage foam cells and their association with cardiovascular diseases. Clin Biochem. PMID 29452073
- Chishti YZ et al. (2013) Transcriptomic profiling of progesterone in the male fathead minnow (Pimephales promelas) testis. Gen Comp Endocrinol. PMID 23665105
- Zimmermannova O et al. (2017) An activating mutation of GNB1 is associated with resistance to tyrosine kinase inhibitors in ETV6-ABL1-positive leukemia. Oncogene. PMID 28650474
- Miura Y et al. (2017) ACAP3, the GTPase-activating protein specific to the small GTPase Arf6, regulates neuronal migration in the developing cerebral cortex. Biochem Biophys Res Commun. PMID 28919417
- Khakurel A et al. (2022) GARP dysfunction results in COPI displacement, depletion of Golgi v-SNAREs and calcium homeostasis proteins. Front Cell Dev Biol. PMID 36578782
- Cai G et al. (2008) CD160 inhibits activation of human CD4+ T cells through interaction with herpesvirus entry mediator. Nat Immunol. PMID 18193050
- Lu S et al. (2023) Unmasking the biological function and regulatory mechanism of NOC2L: a novel inhibitor of histone acetyltransferase. J Transl Med. PMID 36650543
- Zaganelli S et al. (2017) The Pseudouridine Synthase RPUSD4 Is an Essential Component of Mitochondrial RNA Granules. J Biol Chem. PMID 28082677
- Enomoto T et al. (2011) Adipolin/C1qdc2/CTRP12 protein functions as an adipokine that improves glucose metabolism. J Biol Chem. PMID 21849507
- Bai B et al. (2017) Circulating C1q complement/TNF-related protein (CTRP) 1, CTRP9, CTRP12 and CTRP13 concentrations in Type 2 diabetes mellitus: In vivo regulation by glucose. PLoS One. PMID 28207876
- Ohtsuka T et al. (2001) Roles of the basic helix-loop-helix genes Hes1 and Hes5 in expansion of neural stem cells of the developing brain. J Biol Chem. PMID 11399758
- Malnic B et al. (2004) The human olfactory receptor gene family. Proc Natl Acad Sci U S A. PMID 14983052
- Sharma M et al. (2018) Dishevelled: A masterful conductor of complex Wnt signals. Cell Signal. PMID 29559363
- Tecalco-Cruz AC et al. (2018) Transcriptional cofactors Ski and SnoN are major regulators of the TGF-beta/Smad signaling pathway in health and disease. Signal Transduct Target Ther. PMID 29892481
- Huang L et al. (2016) A family of metal-dependent phosphatases implicated in metabolite damage-control. Nat Chem Biol. PMID 27322068
- Piccolo P et al. (2017) MIB2 variants altering NOTCH signalling result in left ventricle hypertrabeculation/non-compaction and are associated with Menetrier-like gastropathy. Hum Mol Genet. PMID 28013292
- Zhang W et al. (2009) A transmembrane accessory subunit that modulates kainate-type glutamate receptors. Neuron. PMID 19217376
- Hoxhaj G et al. (2019) Direct stimulation of NADP(+) synthesis through Akt-mediated phosphorylation of NAD kinase. Science. PMID 30846598
- Pagnamenta AT et al. (2021) An ancestral 10-bp repeat expansion in VWA1 causes recessive hereditary motor neuropathy. Brain. PMID 33559681
- Liu S et al. (2022) LOF variants identifying candidate genes of laterality defects patients with congenital heart disease. PLoS Genet. PMID 36459505
- . PMID 28082677
- Liu Z et al. (2022) Upregulation of KLHL17 promotes the proliferation and migration of non-small cell lung cancer by activating the Ras/MAPK signaling pathway. Lab Invest. PMID 35978057
- Marsters SA et al. (1997) Herpesvirus entry mediator, a member of the tumor necrosis factor receptor (TNFR) family, interacts with members of the TNFR-associated factor family and activates the transcription factors NF-kappaB and AP-1. J Biol Chem. PMID 9162022
- Kubo S et al. (2021) Functional analysis of Samd11, a retinal photoreceptor PRC1 component, in establishing rod photoreceptor identity. Sci Rep. PMID 33603070
- Maeda A et al. (2018) Role of N-myristoylation in stability and subcellular localization of the CLPABP protein. Biochem Biophys Res Commun. PMID 29180010
- Hublitz P et al. (2005) NIR is a novel INHAT repressor that modulates the transcriptional activity of p53. Genes Dev. PMID 16322561
- Jordan VK et al. (2015) 1p36 deletion syndrome: an update. Appl Clin Genet. PMID 26345236
- Gene group | HUGO Gene Nomenclature Committee. (2023). Genenames.org. https://www.genenames.org/data/genegroup/#!/group/413 . PMID NA
- Šedý JR et al. (2013) CD160 activation by herpesvirus entry mediator augments inflammatory cytokine production and cytolytic function by NKcells. J Immunol. PMID 23761635
- So T et al. (2019) The TNF-TNFR Family of Co-signal Molecules. Adv Exp Med Biol. PMID 31758531
- Liu G et al. (2021) ISG15-dependent activation of the sensor MDA5 is antagonized by the SARS-CoV-2 papain-like protease to evade host innate immunity. Nat Microbiol. PMID 33727702
- Chang Y et al. (2022) Construction of a DNA damage repair gene signature for predicting prognosis and immune response in breast cancer. Front Oncol. PMID 36713553
- Hong Q et al. (2020) Role of GABRD Gene Methylation in the Nucleus Accumbens in Heroin-Seeking Behavior in Rats. Front Pharmacol. PMID 33551813
- Loyer P et al. (2008) Characterization of cyclin L1 and L2 interactions with CDK11 and splicing factors: influence of cyclin L isoforms on splice site selection. J Biol Chem. PMID 18216018
- Zhai X et al. (2017) Phosphatidylserine Stimulates Ceramide 1-Phosphate (C1P) Intermembrane Transfer by C1P Transfer Proteins. J Biol Chem. PMID 28011644
- Mishra SK et al. (2018) CPTP: A sphingolipid transfer protein that regulates autophagy and inflammasome activation. Autophagy. PMID 29164996
- Esparza EM et al. (2005) Glucocorticoid-induced TNF receptor, a costimulatory receptor on naive and activated T cells, uses TNF receptor-associated factor 2 in a novel fashion as an inhibitor of NF-kappa B activation. J Immunol. PMID 15944293
- Oka SI et al. (2022) PERM1 regulates energy metabolism in the heart via ERRalphaPGC-1alpha axis. Front Cardiovasc Med. PMID 36419485
- Pathway Commons. (2023). Pathwaycommons.org. https://apps.pathwaycommons.org/interactions/?source=ATAD3C . PMID NA
- Hu D et al. (2003) CDK11 complexes promote pre-mRNA splicing. J Biol Chem. PMID 12501247